A KEGG organism pathway
Organism: Etheostoma spectabile (orangethroat darter) (Eukaryotes > Animals > Fishes > other Teleostei)
The steps and any description are KEGG's general ones. This genome's genes are matched to them by orthology.

Reaction sequence 1 (genes listed for only part of it):
(1) Dolichyl phosphate D-mannose + [Protein]-L-serine => (Man)1 (Ser/Thr)1. Dolichyl phosphate D-mannose + [Protein]-L-serine <=> Dolichyl phosphate + G13027 (R07620, EC 2.4.1.109). Catalysed by dolichyl-phosphate-mannose-protein mannosyltransferase: pomt2 (116669593).
(2) (Man)1 (Ser/Thr)1 => (GlcNAc)1 (Man)1 (Ser/Thr)1. UDP-N-acetyl-D-glucosamine + G13027 <=> UDP + G13087 (R11407, EC 2.4.1.312). Catalysed by protein O-mannose beta-1,4-N-acetylglucosaminyltransferase: pomgnt2 (116691585).
(3) (GlcNAc)1 (Man)1 (Ser/Thr)1 => O-mannose core M3. G13087 + UDP-N-acetyl-D-galactosamine <=> O-mannose core M3 + UDP (R12292, EC 2.4.1.313). Catalysed by beta-1,3-N-acetylgalactosaminyltransferase 2: b3galnt2 (116705436).
(4) O-mannose core M3 => Phospho-core M3. Reaction R12293. No gene is listed for this step.
(5) New starting compound: CTP + D-Ribitol 5-phosphate => CDP-ribitol. CTP + D-Ribitol 5-phosphate <=> Diphosphate + CDP-ribitol (R02921, EC 2.7.7.40). Catalysed by D-ribitol-5-phosphate cytidylyltransferase: crppa (116691371).
(6) CDP-ribitol + Phospho-core M3 => (GalNAc)1 (GlcNAc)1 (Man)1 (Rib-ol)1 (P)2 (Ser/Thr)1. Phospho-core M3 + CDP-ribitol <=> G13093 + CMP (R12294, EC 2.7.8.-). Catalysed by fukutin: fktn (116679287).
(7) (GalNAc)1 (GlcNAc)1 (Man)1 (Rib-ol)1 (P)2 (Ser/Thr)1 => (GalNAc)1 (GlcNAc)1 (Man)1 (Rib-ol)2 (P)3 (Ser/Thr)1. G13093 + CDP-ribitol <=> G13094 + CMP (R12295, EC 2.7.8.-). Catalysed by fukutin-related protein: fkrp (116687021).
(8) (GalNAc)1 (GlcNAc)1 (Man)1 (Rib-ol)2 (P)3 (Ser/Thr)1 => (GalNAc)1 (GlcNAc)1 (Man)1 (Rib-ol)2 (Xyl)1 (P)3 (Ser/Thr)1. UDP-D-xylose + G13094 <=> UDP + G13095 (R12244, EC 2.4.2.61). Catalysed by alpha-dystroglycan beta1,4-xylosyltransferase: rxylt1 (116694819).
(9) (GalNAc)1 (GlcNAc)1 (Man)1 (Rib-ol)2 (Xyl)1 (P)3 (Ser/Thr)1 => (GalNAc)1 (GlcA)1 (GlcNAc)1 (Man)1 (Rib-ol)2 (Xyl)1 (P)3 (Ser/Thr)1. G13095 + UDP-D-glucuronate <=> G13096 + UDP (R12296, EC 2.4.1.-). Catalysed by beta-1,4-glucuronyltransferase 1: b4gat1 (116707261).
(10) (GalNAc)1 (GlcA)1 (GlcNAc)1 (Man)1 (Rib-ol)2 (Xyl)1 (P)3 (Ser/Thr)1 => (GalNAc)1 (GlcA)1 (GlcNAc)1 (Man)1 (Rib-ol)2 (Xyl)2 (P)3 (Ser/Thr)1. G13096 + UDP-D-xylose <=> G13097 + UDP (R12297, EC 2.4.2.-). Catalysed by glycosyltransferase-like protein LARGE: large1 (116672904).
(11) (GalNAc)1 (GlcA)1 (GlcNAc)1 (Man)1 (Rib-ol)2 (Xyl)2 (P)3 (Ser/Thr)1 => (GalNAc)1 (GlcA)2 (GlcNAc)1 (Man)1 (Rib-ol)2 (Xyl)2 (P)3 (Ser/Thr)1. G13097 + UDP-D-glucuronate <=> G13098 + UDP (R12298, EC 2.4.1.-). Catalysed by glycosyltransferase-like protein LARGE: large1.

Further reactions:
  (Man)1 (Ser/Thr)1 => (GlcNAc)1 (Man)1 (Ser/Thr)1. UDP-N-acetyl-D-glucosamine + G13027 <=> UDP + G13026 (R07619, EC 2.4.1.-). Catalysed by beta-1,2-N-acetylglucosaminyltransferase: pomgnt1 (116695828).

Other genes on the map:
  b3gat1a (116684789): galactosylgalactosylxylosylprotein 3-beta-glucuronosyltransferase 1 isoform X1 [K00735; EC 2.4.1.135]
  b3gat1b (116700307): galactosylgalactosylxylosylprotein 3-beta-glucuronosyltransferase 1-like [K00735; EC 2.4.1.135]
  st3gal3a (116695801): CMP-N-acetylneuraminate-beta-1,4-galactoside alpha-2,3-sialyltransferase [K00781; EC 2.4.3.6]
  st3gal3b (116698969): CMP-N-acetylneuraminate-beta-1,4-galactoside alpha-2,3-sialyltransferase-like isoform X1 [K00781; EC 2.4.3.6]
  116669661: alpha-(1,3)-fucosyltransferase 9-like [K03663; EC 2.4.1.152]
  116674819: alpha-(1,3)-fucosyltransferase 9-like [K03663; EC 2.4.1.152]
  116679803: alpha-(1,3)-fucosyltransferase 9-like [K03663; EC 2.4.1.152]
  116701912: alpha-(1,3)-fucosyltransferase 9-like [K03663; EC 2.4.1.152]
  116702039: alpha-(1,3)-fucosyltransferase 9-like [K03663; EC 2.4.1.152]
  116702040: alpha-(1,3)-fucosyltransferase 9-like [K03663; EC 2.4.1.152]
  116682466: galactoside alpha-1,3-fucosyltransferase 4 [K07632; EC 2.4.1.-]
  b4galt1l (116672118): beta-1,4-galactosyltransferase 2-like [K07966; EC 2.4.1.22, 2.4.1.90, 2.4.1.38, 2.4.1.-]
  b4galt2 (116698523): beta-1,4-galactosyltransferase 2 [K07967; EC 2.4.1.22, 2.4.1.90, 2.4.1.38, 2.4.1.-]
  si:dkey-199f5.8 (116691086): beta-1,4-galactosyltransferase 3-like [K07968; EC 2.4.1.90, 2.4.1.38, 2.4.1.-]
  b4galt3 (116693021): beta-1,4-galactosyltransferase 3-like isoform X1 [K07968; EC 2.4.1.90, 2.4.1.38, 2.4.1.-]
  chst10 (116673915): carbohydrate 3-sulfotransferase 10 [K09674; EC 2.8.2.-]
  b3gat2 (116696465): galactosylgalactosylxylosylprotein 3-beta-glucuronosyltransferase 2 [K10157; EC 2.4.1.135]

This pathway is Mannose type O-glycan biosynthesis - Etheostoma spectabile (orangethroat darter).
KEGG pathway esp00515
Class: Metabolism > Glycan biosynthesis and metabolism
